O-Antigen nucleotide sugar biosynthesis - Pyruvatibacter mobilis
KEGG pathway pmob00541
Organism: Pyruvatibacter mobilis (Prokaryotes > Bacteria > Alphaproteobacteria > Pyruvatibacter)
Genes are placed on KEGG's reference pathway by orthology. The organism may not use every step.
Class: Metabolism > Glycan biosynthesis and metabolism

## UDP-ManNAc3NAcA biosynthesis, UDP-GlcNAc => UDP-ManNAc3NAcA (module M01035, complete in this genome)
(1) UDP-N-acetyl-alpha-D-glucosamine => UDP-N-acetyl-2-amino-2-deoxy-D-glucuronate. UDP-N-acetyl-alpha-D-glucosamine + 2 NAD+ + H2O <=> UDP-N-acetyl-2-amino-2-deoxy-D-glucuronate + 2 NADH + 2 H+ (R00421, EC 1.1.1.136). Catalysed by UDP-N-acetyl-D-glucosamine/UDP-N-acetyl-D-galactosamine dehydrogenase: tviB (HG718_00080).
(2) UDP-N-acetyl-2-amino-2-deoxy-D-glucuronate => UDP-2-acetamido-2-deoxy-alpha-D-ribo-hex-3-uluronate. UDP-N-acetyl-2-amino-2-deoxy-D-glucuronate + NAD+ <=> UDP-2-acetamido-2-deoxy-alpha-D-ribo-hex-3-uluronate + NADH + H+ (R10140, EC 1.1.1.335). Catalysed by UDP-N-acetyl-2-amino-2-deoxyglucuronate dehydrogenase: HG718_00085.
(3) UDP-2-acetamido-2-deoxy-alpha-D-ribo-hex-3-uluronate => UDP-2-acetamido-3-amino-2,3-dideoxy-alpha-D-glucuronate. Reaction R10141. No gene is listed for this step.
(4) UDP-2-acetamido-3-amino-2,3-dideoxy-alpha-D-glucuronate => UDP-2,3-diacetamido-2,3-dideoxy-alpha-D-glucuronate. Acetyl-CoA + UDP-2-acetamido-3-amino-2,3-dideoxy-alpha-D-glucuronate <=> CoA + UDP-2,3-diacetamido-2,3-dideoxy-alpha-D-glucuronate (R10100, EC 2.3.1.201). Catalysed by UDP-2-acetamido-3-amino-2,3-dideoxy-glucuronate N-acetyltransferase: HG718_00090.
(5) UDP-2,3-diacetamido-2,3-dideoxy-alpha-D-glucuronate <=> UDP-2,3-diacetamido-2,3-dideoxy-alpha-D-mannuronate (R09600, EC 5.1.3.23). Catalysed by UDP-GlcNAc3NAcA epimerase: wecB (HG718_00065).

## GDP-D-Rha4N biosynthesis, Fru-6P => GDP-D-Rha4N (module M01006, complete in this genome)
(1) D-Fructose 6-phosphate => D-Mannose 6-phosphate. D-Mannose 6-phosphate <=> D-Fructose 6-phosphate (R00772, EC 5.3.1.8). Catalysed by mannose-1-phosphate guanylyltransferase / mannose-6-phosphate isomerase: HG718_01355.
(2) D-Mannose 6-phosphate <=> D-Mannose 1-phosphate (R01818, EC 5.4.2.8). Catalysed by phosphomannomutase / phosphoglucomutase: HG718_08735.
(3) D-Mannose 1-phosphate <=> GDP-mannose. GTP + D-Mannose 1-phosphate <=> Diphosphate + GDP-mannose (R00885, EC 2.7.7.13). Catalysed by mannose-1-phosphate guanylyltransferase / mannose-6-phosphate isomerase: HG718_01355.
(4) GDP-mannose => GDP-4-dehydro-6-deoxy-D-mannose. GDP-mannose <=> GDP-4-dehydro-6-deoxy-D-mannose + H2O (R00888, EC 4.2.1.47). Catalysed by GDPmannose 4,6-dehydratase: gmd (HG718_01315).
(5) GDP-4-dehydro-6-deoxy-D-mannose => GDP-4-amino-4,6-dideoxy-alpha-D-mannose. GDP-4-amino-4,6-dideoxy-alpha-D-mannose + 2-Oxoglutarate <=> GDP-4-dehydro-6-deoxy-D-mannose + L-Glutamate (R10460, EC 2.6.1.102). Catalysed by perosamine synthetase: HG718_03780.

## dTDP-L-Rha biosynthesis, Glc-1P => dTDP-L-Rha (module M00793, partly present)
(1) D-Glucose 1-phosphate => dTDP-glucose. dTTP + D-Glucose 1-phosphate <=> Diphosphate + dTDP-glucose (R02328, EC 2.7.7.24). Catalysed by glucose-1-phosphate thymidylyltransferase: rfbA (HG718_15180).
(2) dTDP-glucose => dTDP-4-oxo-6-deoxy-D-glucose. dTDP-glucose <=> dTDP-4-oxo-6-deoxy-D-glucose + H2O (R06513, EC 4.2.1.46). Catalysed by dTDP-glucose 4,6-dehydratase: rfbB (HG718_15185).
(3) dTDP-4-oxo-6-deoxy-D-glucose => dTDP-4-dehydro-beta-L-rhamnose. Reaction R06514. No gene is listed for this step.
(4) dTDP-4-dehydro-beta-L-rhamnose => dTDP-L-rhamnose. Reaction R02777. No gene is listed for this step.

## Further reactions
UDP-glucose => UDP-glucuronate. UDP-glucose + H2O + 2 NAD+ <=> UDP-glucuronate + 2 NADH + 2 H+ (R00286, EC 1.1.1.22). Catalysed by UDPglucose 6-dehydrogenase: HG718_01365.
UDP-N-acetyl-D-galactosamine => UDP-N-acetyl-D-galactosaminuronic acid. UDP-N-acetyl-D-galactosamine + 2 NAD+ + H2O <=> UDP-N-acetyl-D-galactosaminuronic acid + 2 NADH + 2 H+ (R06894, EC 1.1.1.-). Catalysed by UDP-N-acetyl-D-glucosamine/UDP-N-acetyl-D-galactosamine dehydrogenase: tviB.
UDP-N-acetyl-alpha-D-glucosamine <=> UDP-N-acetyl-D-mannosamine (R00420, EC 5.1.3.14). Catalysed by UDP-N-acetylglucosamine 2-epimerase (non-hydrolysing): neuC (HG718_03785).
D-Glucose 1-phosphate <=> UDP-glucose. UTP + D-Glucose 1-phosphate <=> Diphosphate + UDP-glucose (R00289, EC 2.7.7.9). Catalysed by UTP--glucose-1-phosphate uridylyltransferase: galU (HG718_01370).
N-Acetyl-alpha-D-glucosamine 1-phosphate => UDP-N-acetyl-alpha-D-glucosamine. UTP + N-Acetyl-alpha-D-glucosamine 1-phosphate <=> Diphosphate + UDP-N-acetyl-alpha-D-glucosamine (R00416, EC 2.7.7.23). Catalysed by bifunctional UDP-N-acetylglucosamine pyrophosphorylase / glucosamine-1-phosphate N-acetyltransferase: glmU (HG718_06780).

## Other genes on the map
HG718_00050: NAD-dependent epimerase/dehydratase family protein [K01784; EC 5.1.3.2]
HG718_00055: NAD-dependent epimerase/dehydratase family protein [K01784; EC 5.1.3.2]
galE (HG718_01320): UDP-glucose 4-epimerase GalE [K01784; EC 5.1.3.2]
HG718_15555: NAD-dependent epimerase/dehydratase family protein [K01784; EC 5.1.3.2]
HG718_00075: NAD-dependent epimerase [K08679; EC 5.1.3.6]

## Modules complete in this genome
ADP-LDmanHep biosynthesis, sedoheptulose-7P => ADP-LDmanHep (M00064)
UDP-ManNAc3NAcA biosynthesis, UDP-GlcNAc => UDP-ManNAc3NAcA (M01035)
GDP-D-Rha4N biosynthesis, Fru-6P => GDP-D-Rha4N (M01006)
